Multi-process regulation > phosphatidylinositol and inositol phosphate system
Coffea canephora, MapMan bin assignment (PLAZA 5.0)

Identifier: 27.5
Parent bin: Multi-process regulation
Child terms with annotated genes: Multi-process regulation > phosphatidylinositol and inositol phosphate system > biosynthesis (32); Multi-process regulation > phosphatidylinositol and inositol phosphate system > degradation (30)

Multi-process regulation > phosphatidylinositol and inositol phosphate system > biosynthesis (32):
Cc02_g01610, Cc10_g10500, Cc02_g39410, Cc02_g22520, Cc11_g07270, Cc04_g00770, Cc02_g00180, Cc04_g08180, Cc03_g15960, Cc06_g20760, Cc08_g16190, Cc02_g29640, Cc02_g17780, Cc08_g03090, Cc04_g05610, Cc07_g18300, Cc06_g12770, Cc02_g34140, Cc10_g02550, Cc11_g15270, Cc06_g19170, Cc00_g09700, Cc00_g02970, Cc07_g15530, Cc10_g07940,
Cc11_g07260, Cc11_g11480, Cc09_g07710, Cc07_g02940, Cc02_g20150, Cc06_g04570, Cc11_g08790

Multi-process regulation > phosphatidylinositol and inositol phosphate system > degradation (30):
Cc01_g14270 Cc01_g19190 Cc02_g06510 Cc02_g06530 Cc02_g10300 Cc02_g19110 Cc03_g04070 Cc03_g14480 Cc03_g16030 Cc04_g00880 Cc06_g01170 Cc06_g01180 Cc06_g01320 Cc06_g03050 Cc06_g12710 Cc07_g02810 Cc07_g03840 Cc07_g06380 Cc07_g11740 Cc07_g15460 Cc07_g18630 Cc08_g02120 Cc09_g00720 Cc09_g00770 Cc09_g04310
Cc09_g06230 Cc10_g03490 Cc10_g10150 Cc10_g15370 Cc11_g05790
